Lipid metabolism > lipid degradation > phospholipase activities > phospholipase A1 activities > phosphatidylglycerol lipase (PLIP1)
Calamus simplicifolius, MapMan bin assignment (PLAZA 5.0)

Identifier: 5.7.2.1.3
Parent bin: Lipid metabolism > lipid degradation > phospholipase activities > phospholipase A1 activities

Genes assigned to this bin (4):
CALSI_Maker00012995 CALSI_Maker00049550 CALSI_Maker00021288 CALSI_Maker00035169
